Organism: Ictidomys tridecemlineatus. Proteins placed by automatic annotation (unreviewed entries).

Other members. Genes: Uba2 (I3M0R3), Pias3 (I3M795), Pias4 (I3MJ82), Pias2 (I3MN96), Pias1 (I3MPW5), Nsmce2 (I3MXU9)

Pathway: protein sumoylation (protein modification) in Ictidomys tridecemlineatus.
